gentisate degradation II in Roseitalea porphyridii
Subsystem of Roseitalea-porphyridii (paromita98/RECONSTRUCTION-OF-GENOME-SCALE-METABOLIC-MODEL), a genome-scale metabolic model of Roseitalea porphyridii. It holds 3 reactions and 1 gene.

- NAD + D-Malate => CO2 + Pyruvate + NADH in the cytosol. (R)-Malate:NAD+ oxidoreductase (decarboxylating) (EC 1.1.1.83), no gene assigned. KEGG R00215; MetaNetX MNXR101339.
- D-Malate <=> H2O + Maleate in the cytosol. (R)-Malate hydro-lyase (EC 4.2.1.31), encoded by NZ_CP036532_1_138432_139034. KEGG R02419; MetaNetX MNXR107494.
- O2 + Gentisate => H+ + Maleylpyruvate in the cytosol. Gentisate:oxygen 1,2-oxidoreductase (decyclizing) (EC 1.13.11.4), no gene assigned.